A KEGG organism pathway
Organism: Cucurbita moschata (crookneck pumpkin) (Eukaryotes > Plants > Eudicots > Cucumber family)
Projected from a reference pathway through KEGG orthologs, so not all of it need apply to this organism.

Reactions
3,4-Dihydroxy-L-phenylalanine => Dopamine. 3,4-Dihydroxy-L-phenylalanine <=> Dopamine + CO2 (R02080, EC 4.1.1.28). Catalysed by aromatic-L-amino-acid/L-tryptophan decarboxylase: 111434399, 111456790, 111463789.

The pathway described above: Betalain biosynthesis - Cucurbita moschata (crookneck pumpkin)
KEGG pathway cmos00965
Class: Metabolism > Biosynthesis of other secondary metabolites
